Organism: Eucalyptus grandis
Source: PlantRegMap
Method: promoter scan with the factor's binding motif, no further support

Genes with the motif in their promoter (883):
Eucgr.G02362, Eucgr.C03470, Eucgr.K00652, Eucgr.I00255, Eucgr.F03666, Eucgr.I00317, Eucgr.E00856, Eucgr.E04302, Eucgr.B01794, Eucgr.B04017, Eucgr.C02673, Eucgr.C04056, Eucgr.J01649, Eucgr.H03340, Eucgr.L00378, Eucgr.I01217, Eucgr.J02827, Eucgr.E00488, Eucgr.F01513, Eucgr.E02767, Eucgr.B01999, Eucgr.J01825, Eucgr.A02710, Eucgr.L03264, Eucgr.B02066,
Eucgr.L00364, Eucgr.F02904, Eucgr.F00453, Eucgr.L01987, Eucgr.B01241, Eucgr.G01774, Eucgr.C01023, Eucgr.H03064, Eucgr.I00113, Eucgr.D01366, Eucgr.L01124, Eucgr.H04138, Eucgr.I02372, Eucgr.B02555, Eucgr.K00167, Eucgr.I00007, Eucgr.G02477, Eucgr.K02914, Eucgr.K03149, Eucgr.J01251, Eucgr.B00099, Eucgr.K00412, Eucgr.E03761, Eucgr.G03128, Eucgr.L01005,
Eucgr.B01477, Eucgr.K02160, Eucgr.E00112, Eucgr.L03660, Eucgr.C02013, Eucgr.J01807, Eucgr.E03694, Eucgr.F02967, Eucgr.K03354, Eucgr.C02671, Eucgr.A02283, Eucgr.C00123, Eucgr.D01492, Eucgr.G01112, Eucgr.B02451, Eucgr.A02360, Eucgr.I00406, Eucgr.D00033, Eucgr.B00388, Eucgr.D01358, Eucgr.H00931, Eucgr.I00424, Eucgr.I01656, Eucgr.A02303, Eucgr.H04369,
Eucgr.J01137, Eucgr.E00679, Eucgr.G01293, Eucgr.A02521, Eucgr.I01242, Eucgr.E00054, Eucgr.J01386, Eucgr.E01944, Eucgr.K03286, Eucgr.I00398, Eucgr.J01707, Eucgr.G01214, Eucgr.J00428, Eucgr.G02639, Eucgr.H04727, Eucgr.H04531, Eucgr.J00617, Eucgr.J00172, Eucgr.A02652, Eucgr.A01588, Eucgr.C02556, Eucgr.H00674, Eucgr.J01867, Eucgr.B00359, Eucgr.K02463,
Eucgr.F02676, Eucgr.K01342, Eucgr.C02799, Eucgr.D02363, Eucgr.A00744, Eucgr.C01808, Eucgr.J00415, Eucgr.F01467, Eucgr.A01642, Eucgr.G01812, Eucgr.A00974, Eucgr.C02542, Eucgr.J00157, Eucgr.K00877, Eucgr.A02451, Eucgr.J01199, Eucgr.K01282, Eucgr.C00116, Eucgr.A00488, Eucgr.J02166, Eucgr.F03966, Eucgr.J00632, Eucgr.B02547, Eucgr.F02740, Eucgr.C00624,
Eucgr.H03182, Eucgr.B00344, Eucgr.C00773, Eucgr.C01240, Eucgr.F02232, Eucgr.K00960, Eucgr.F01152, Eucgr.A01839, Eucgr.B02738, Eucgr.B02078, Eucgr.B01217, Eucgr.E00044, Eucgr.L01301, Eucgr.E00129, Eucgr.B03732, Eucgr.H04606, Eucgr.E01034, Eucgr.F02145, Eucgr.J00263, Eucgr.B03468, Eucgr.C04354, Eucgr.K02728, Eucgr.D01983, Eucgr.G01350, Eucgr.F02108,
Eucgr.L01585, Eucgr.F02971, Eucgr.G00022, Eucgr.C01382, Eucgr.L00839, Eucgr.H00662, Eucgr.C03310, Eucgr.K00087, Eucgr.I02307, Eucgr.B00161, Eucgr.L02824, Eucgr.C00095, Eucgr.A02608, Eucgr.D01396, Eucgr.K02539, Eucgr.I01801, Eucgr.H04905, Eucgr.G01714, Eucgr.A01325, Eucgr.E01949, Eucgr.G00548, Eucgr.C01044, Eucgr.G00568, Eucgr.A01221, Eucgr.E00917,
Eucgr.J02270, Eucgr.I01458, Eucgr.F02588, Eucgr.I02040, Eucgr.C00583, Eucgr.A02383, Eucgr.D01682, Eucgr.A02842, Eucgr.B02215, Eucgr.D01892, Eucgr.G01491, Eucgr.A02119, Eucgr.A02110, Eucgr.E02245, Eucgr.E03880, Eucgr.L00681, Eucgr.E00677, Eucgr.B02327, Eucgr.J01565, Eucgr.B03370, Eucgr.A00613, Eucgr.B02864, Eucgr.J01599, Eucgr.C02424, Eucgr.G02359,
Eucgr.G00209, Eucgr.J01995, Eucgr.G00029, Eucgr.I00762, Eucgr.H01678, Eucgr.F01893, Eucgr.L01280, Eucgr.D00319, Eucgr.H02358, Eucgr.F04160, Eucgr.F00481, Eucgr.G03024, Eucgr.C03456, Eucgr.G00447, Eucgr.F02640, Eucgr.B00542, Eucgr.L00399, Eucgr.I02344, Eucgr.A02190, Eucgr.H04034, Eucgr.K00826, Eucgr.G01119, Eucgr.G02119, Eucgr.F02868, Eucgr.G01184,
Eucgr.L02857, Eucgr.D01258, Eucgr.K02905, Eucgr.C01098, Eucgr.K00600, Eucgr.H00012, Eucgr.I00218, Eucgr.I00371, Eucgr.L03176, Eucgr.L02163, Eucgr.G02313, Eucgr.H00544, Eucgr.D00313, Eucgr.J01205, Eucgr.E01069, Eucgr.D00672, Eucgr.L02697, Eucgr.G02134, Eucgr.B00563, Eucgr.A00689, Eucgr.J03041, Eucgr.E00323, Eucgr.F03984, Eucgr.B02754, Eucgr.C03220,
Eucgr.L00539, Eucgr.F02300, Eucgr.J01844, Eucgr.L00152, Eucgr.B03033, Eucgr.I01621, Eucgr.G02548, Eucgr.G01121, Eucgr.K00305, Eucgr.B02783, Eucgr.K02890, Eucgr.H00135, Eucgr.C02918, Eucgr.G03122, Eucgr.L01608, Eucgr.B02447, Eucgr.D01226, Eucgr.D01894, Eucgr.D01231, Eucgr.K03313, Eucgr.F04128, Eucgr.H00036, Eucgr.D02184, Eucgr.J00278, Eucgr.J02063,
Eucgr.E02080, Eucgr.E03141, Eucgr.D01017, Eucgr.A01405, Eucgr.G03025, Eucgr.D01819, Eucgr.A01536, Eucgr.I00793, Eucgr.I00799, Eucgr.J00219, Eucgr.G00328, Eucgr.F01089, Eucgr.H02633, Eucgr.H04729, Eucgr.C02509, Eucgr.F00763, Eucgr.F02254, Eucgr.A00980, Eucgr.H04139, Eucgr.C04214, Eucgr.J00901, Eucgr.H03911, Eucgr.K01212, Eucgr.L02419, Eucgr.D02432,
Eucgr.J02559, Eucgr.F01224, Eucgr.J01436, Eucgr.J01635, Eucgr.L01973, Eucgr.G02824, Eucgr.K03250, Eucgr.A02063, Eucgr.K01094, Eucgr.I01080, Eucgr.B02811, Eucgr.J00553, Eucgr.A02457, Eucgr.C02681, Eucgr.H02102, Eucgr.H04631, Eucgr.F02893, Eucgr.J00189, Eucgr.G02549, Eucgr.A00607, Eucgr.H03183, Eucgr.A00858, Eucgr.A00908, Eucgr.H02045, Eucgr.B03894,
Eucgr.K01736, Eucgr.D01288, Eucgr.F00717, Eucgr.C00897, Eucgr.H03374, Eucgr.L01272, Eucgr.L02074, Eucgr.F03740, Eucgr.F03209, Eucgr.A01754, Eucgr.H03615, Eucgr.B02363, Eucgr.A01021, Eucgr.B00870, Eucgr.A01024, Eucgr.E01216, Eucgr.E01175, Eucgr.G01814, Eucgr.B00131, Eucgr.D01632, Eucgr.J03016, Eucgr.G01992, Eucgr.I00322, Eucgr.K02228, Eucgr.E02601,
Eucgr.H04726, Eucgr.F04353, Eucgr.A01142, Eucgr.B01261, Eucgr.K00654, Eucgr.D00973, Eucgr.A01303, Eucgr.E04316, Eucgr.I01406, Eucgr.A01103, Eucgr.A01982, Eucgr.K03205, Eucgr.C01723, Eucgr.E00272, Eucgr.A01144, Eucgr.I02154, Eucgr.E02591, Eucgr.K02755, Eucgr.E00230, Eucgr.B02023, Eucgr.F01905, Eucgr.G02767, Eucgr.B01282, Eucgr.K02531, Eucgr.D01900,
Eucgr.K02869, Eucgr.B03886, Eucgr.L03008, Eucgr.J02002, Eucgr.E02773, Eucgr.H00185, Eucgr.J02613, Eucgr.J00496, Eucgr.A00421, Eucgr.J01435, Eucgr.H03428, Eucgr.L00678, Eucgr.B01233, Eucgr.I00929, Eucgr.F00962, Eucgr.F00320, Eucgr.L01284, Eucgr.D01779, Eucgr.G02238, Eucgr.L01129, Eucgr.A01246, Eucgr.H04535, Eucgr.J01929, Eucgr.D01398, Eucgr.F00301,
Eucgr.A02290, Eucgr.J01484, Eucgr.E01512, Eucgr.F03390, Eucgr.J01212, Eucgr.H04617, Eucgr.D01493, Eucgr.D02349, Eucgr.L02339, Eucgr.K02330, Eucgr.H01878, Eucgr.K01290, Eucgr.C03287, Eucgr.J00177, Eucgr.D02090, Eucgr.A01343, Eucgr.G02126, Eucgr.A02170, Eucgr.F00338, Eucgr.C02330, Eucgr.F02796, Eucgr.E04249, Eucgr.H03290, Eucgr.E03808, Eucgr.I01171,
Eucgr.E02646, Eucgr.F01533, Eucgr.G03274, Eucgr.B01744, Eucgr.J01077, Eucgr.H03220, Eucgr.J02684, Eucgr.L02639, Eucgr.L01994, Eucgr.E02278, Eucgr.J03101, Eucgr.G01359, Eucgr.F03054, Eucgr.B01956, Eucgr.A00398, Eucgr.B02219, Eucgr.E02925, Eucgr.J00814, Eucgr.C00478, Eucgr.K02545, Eucgr.B02622, Eucgr.B01327, Eucgr.B00681, Eucgr.K03533, Eucgr.A02174,
Eucgr.F00684, Eucgr.D02403, Eucgr.H00561, Eucgr.H00820, Eucgr.A02280, Eucgr.G03001, Eucgr.I00328, Eucgr.A00690, Eucgr.F03295, Eucgr.K02982, Eucgr.E00032, Eucgr.K02923, Eucgr.G03063, Eucgr.K02052, Eucgr.F01226, Eucgr.C02012, Eucgr.B00265, Eucgr.I00260, Eucgr.A02430, Eucgr.E03691, Eucgr.J00545, Eucgr.L03383, Eucgr.J01522, Eucgr.A02024, Eucgr.K01270,
Eucgr.G00908, Eucgr.B02275, Eucgr.B00079, Eucgr.G03404, Eucgr.H00610, Eucgr.F00232, Eucgr.H02112, Eucgr.B03703, Eucgr.H01494, Eucgr.E02690, Eucgr.F03318, Eucgr.B00174, Eucgr.K03330, Eucgr.D01635, Eucgr.K01761, Eucgr.F02020, Eucgr.A02460, Eucgr.L00142, Eucgr.G00802, Eucgr.H00015, Eucgr.G00591, Eucgr.A00492, Eucgr.G01049, Eucgr.G01621, Eucgr.D02334,
Eucgr.I02197, Eucgr.F02251, Eucgr.H03874, Eucgr.L03267, Eucgr.K02331, Eucgr.J02467, Eucgr.C04236, Eucgr.E03672, Eucgr.H00501, Eucgr.G01513, Eucgr.H00889, Eucgr.F04014, Eucgr.F00042, Eucgr.C02487, Eucgr.C02198, Eucgr.B03123, Eucgr.E02973, Eucgr.H04568, Eucgr.G02332, Eucgr.F03387, Eucgr.F00688, Eucgr.J03177, Eucgr.E01326, Eucgr.J00132, Eucgr.B02637,
Eucgr.J03062, Eucgr.D01168, Eucgr.E03024, Eucgr.I00095, Eucgr.G02467, Eucgr.B03967, Eucgr.J00233, Eucgr.A00991, Eucgr.J00303, Eucgr.C00612, Eucgr.I02297, Eucgr.G01859, Eucgr.G02071, Eucgr.L00540, Eucgr.L02773, Eucgr.E02252, Eucgr.E00547, Eucgr.I01784, Eucgr.F00484, Eucgr.H02811, Eucgr.D02657, Eucgr.H04840, Eucgr.B00299, Eucgr.F00037, Eucgr.K01500,
Eucgr.I00798, Eucgr.A02038, Eucgr.A01212, Eucgr.C02717, Eucgr.A02806, Eucgr.L01908, Eucgr.A02257, Eucgr.D00614, Eucgr.C02003, Eucgr.L02311, Eucgr.D01569, Eucgr.C02132, Eucgr.I02155, Eucgr.H04372, Eucgr.L00330, Eucgr.D01766, Eucgr.K02042, Eucgr.I02587, Eucgr.H04906, Eucgr.B01462, Eucgr.F00721, Eucgr.G02055, Eucgr.E02189, Eucgr.H00308, Eucgr.A02578,
Eucgr.H01039, Eucgr.K02164, Eucgr.K02285, Eucgr.C01949, Eucgr.B01123, Eucgr.C03328, Eucgr.B00413, Eucgr.E04043, Eucgr.I00395, Eucgr.E01840, Eucgr.I02692, Eucgr.I02284, Eucgr.F01062, Eucgr.H02655, Eucgr.H00908, Eucgr.H03604, Eucgr.H00940, Eucgr.F02998, Eucgr.E02906, Eucgr.I01994, Eucgr.K01340, Eucgr.L01345, Eucgr.K03380, Eucgr.F04439, Eucgr.E02674,
Eucgr.C01296, Eucgr.F03676, Eucgr.D01436, Eucgr.H04907, Eucgr.D00577, Eucgr.E02771, Eucgr.F03649, Eucgr.E01422, Eucgr.A01304, Eucgr.E00899, Eucgr.G03344, Eucgr.H03488, Eucgr.K02466, Eucgr.C01656, Eucgr.E04191, Eucgr.E03612, Eucgr.L03647, Eucgr.E01941, Eucgr.G01780, Eucgr.F03101, Eucgr.C00034, Eucgr.F04280, Eucgr.E00282, Eucgr.F00032, Eucgr.C02444,
Eucgr.D02571, Eucgr.J00196, Eucgr.E03997, Eucgr.F02874, Eucgr.C04358, Eucgr.J01816, Eucgr.E00896, Eucgr.E02775, Eucgr.E00539, Eucgr.H01491, Eucgr.E04219, Eucgr.B01480, Eucgr.A00745, Eucgr.E04320, Eucgr.H00332, Eucgr.E03236, Eucgr.A00786, Eucgr.E01207, Eucgr.H02729, Eucgr.C04009, Eucgr.I00463, Eucgr.H04023, Eucgr.E02336, Eucgr.I01415, Eucgr.K03347,
Eucgr.A02603, Eucgr.L02665, Eucgr.K01176, Eucgr.B01491, Eucgr.C01819, Eucgr.B03333, Eucgr.H00389, Eucgr.D02404, Eucgr.H00187, Eucgr.H01357, Eucgr.F02557, Eucgr.E00133, Eucgr.J01789, Eucgr.H03522, Eucgr.I02458, Eucgr.E04315, Eucgr.I00238, Eucgr.C00646, Eucgr.F02366, Eucgr.F04119, Eucgr.C01598, Eucgr.I02371, Eucgr.H00407, Eucgr.K00916, Eucgr.J02612,
Eucgr.C03588, Eucgr.B01747, Eucgr.G02598, Eucgr.H00055, Eucgr.D00982, Eucgr.B02287, Eucgr.H04748, Eucgr.E02593, Eucgr.G01302, Eucgr.A00042, Eucgr.C01838, Eucgr.G00045, Eucgr.A01803, Eucgr.D01235, Eucgr.A02632, Eucgr.K00554, Eucgr.K03501, Eucgr.F00693, Eucgr.I01457, Eucgr.A00375, Eucgr.J01906, Eucgr.B02325, Eucgr.E00492, Eucgr.I02625, Eucgr.A00855,
Eucgr.C00349, Eucgr.G02596, Eucgr.I01264, Eucgr.C00822, Eucgr.L00003, Eucgr.H04712, Eucgr.I00703, Eucgr.K01552, Eucgr.F00906, Eucgr.D00550, Eucgr.L01505, Eucgr.C02930, Eucgr.H00745, Eucgr.F01363, Eucgr.K02937, Eucgr.C02205, Eucgr.F02802, Eucgr.H02679, Eucgr.J02148, Eucgr.D02374, Eucgr.G01776, Eucgr.F02758, Eucgr.A00692, Eucgr.K00921, Eucgr.L02674,
Eucgr.D00592, Eucgr.G02149, Eucgr.C01989, Eucgr.F03395, Eucgr.F04426, Eucgr.F00442, Eucgr.I00519, Eucgr.D02465, Eucgr.C00048, Eucgr.J02429, Eucgr.H01227, Eucgr.E01250, Eucgr.I02072, Eucgr.F00039, Eucgr.I02693, Eucgr.C04213, Eucgr.B01561, Eucgr.D00584, Eucgr.L01220, Eucgr.D02000, Eucgr.B03036, Eucgr.G02339, Eucgr.H01681, Eucgr.B01107, Eucgr.J00550,
Eucgr.B02312, Eucgr.G00727, Eucgr.A02929, Eucgr.J02625, Eucgr.H02517, Eucgr.E00964, Eucgr.B01403, Eucgr.A02459, Eucgr.I00964, Eucgr.B02005, Eucgr.A02688, Eucgr.A01397, Eucgr.B02725, Eucgr.L02309, Eucgr.I02131, Eucgr.A02282, Eucgr.J02536, Eucgr.C03179, Eucgr.C02917, Eucgr.J00662, Eucgr.A01255, Eucgr.F00366, Eucgr.J00283, Eucgr.K02715, Eucgr.K00991,
Eucgr.A01856, Eucgr.B03922, Eucgr.K01836, Eucgr.H00522, Eucgr.F01673, Eucgr.A00097, Eucgr.B03268, Eucgr.K03530, Eucgr.B02736, Eucgr.C00752, Eucgr.B00343, Eucgr.I02173, Eucgr.J02930, Eucgr.C04246, Eucgr.D00320, Eucgr.I02171, Eucgr.H04683, Eucgr.E04175, Eucgr.H00910, Eucgr.I02479, Eucgr.F00558, Eucgr.E02097, Eucgr.B03210, Eucgr.E00270, Eucgr.C01740,
Eucgr.H01534, Eucgr.G02594, Eucgr.K02029, Eucgr.J01503, Eucgr.A01721, Eucgr.H02213, Eucgr.B03604, Eucgr.I01513, Eucgr.B03802, Eucgr.F02587, Eucgr.K01220, Eucgr.F03439, Eucgr.A02526, Eucgr.L00332, Eucgr.I02427, Eucgr.E03542, Eucgr.C03192, Eucgr.J01079, Eucgr.J03088, Eucgr.A01433, Eucgr.C03263, Eucgr.I00911, Eucgr.A00872, Eucgr.G01777, Eucgr.C00180,
Eucgr.F00718, Eucgr.E02958, Eucgr.H01569, Eucgr.E02174, Eucgr.K01231, Eucgr.A01023, Eucgr.J01459, Eucgr.K00605, Eucgr.I00055, Eucgr.G03061, Eucgr.A00276, Eucgr.F02313, Eucgr.A01308, Eucgr.E04017, Eucgr.G00593, Eucgr.A02185, Eucgr.L01003, Eucgr.I01575, Eucgr.B02030, Eucgr.H00945, Eucgr.F04002, Eucgr.L01401, Eucgr.H03033, Eucgr.E00078, Eucgr.F02182,
Eucgr.I00937, Eucgr.B01468, Eucgr.B03724, Eucgr.H03865, Eucgr.K02088, Eucgr.G01494, Eucgr.A00886, Eucgr.K00660, Eucgr.E00937, Eucgr.K02237, Eucgr.I00277, Eucgr.K02387, Eucgr.K02413, Eucgr.F00154, Eucgr.C00957, Eucgr.L02760, Eucgr.J02360, Eucgr.G02452, Eucgr.I01293, Eucgr.C02466, Eucgr.K00882, Eucgr.F01848, Eucgr.L00170, Eucgr.C00083, Eucgr.B02110,
Eucgr.C04030, Eucgr.H04763, Eucgr.H04931, Eucgr.H00568, Eucgr.D01267, Eucgr.C04135, Eucgr.A02679, Eucgr.G00932

Regulon: Eucgr.B00023 targets
